Organism: Canis familiaris

Inferred computationally, by protein orthology, from the curated human pathway; names of forms and residue numbers follow that pathway's proteins.

Steps:

Reaction 1: Dissociation of Caspase-7 from DIABLO:XIAP:Caspase-7
Inputs: DIABLO:XIAP:Caspase-7
Outputs: DIABLO dimer:XIAP + Caspase-7
Location: cytosol
Where:
  DIABLO:XIAP:Caspase-7 = complex of XIAP:Caspase-7, DIABLO dimer
  XIAP:Caspase-7 = complex of 2 BIRC4, Caspase-7
  Caspase-7 = complex of 2 CASP7(24-198):CASP7(207-303)
  CASP7(24-198):CASP7(207-303) = complex of CASP7(207-303), CASP7(24-198)
  DIABLO dimer = complex of 2 DIABLO
  DIABLO dimer:XIAP = complex of DIABLO dimer, 2 BIRC4
PMID: 10972280, 15650747, 11140638, 11257231
Follows, from another pathway: SMAC binds XIAP:Caspase-7
Leads on, in another pathway, to: Caspase-mediated cleavage of vimentin at DSVD (85); Caspase-mediated cleavage of GAS2; Caspase-mediated cleavage of FADK 1; Caspase-7 translocates to the nucleus

Genes (3): BIRC4, CASP7, DIABLO

Pathway: SMAC(DIABLO)-mediated dissociation of IAP:caspase complexes
Reactome R-CFA-111464

Part of: SMAC, XIAP-regulated apoptotic response

PMID: 10972280, 18619610, 11242052, 11140638, 14512414, 12042762, 11257230